Transport, Outer Membrane in Dokdonella immobilis CGMCC 1 7659
Subsystem of EMBL GEMs Dokdonella immobilis CGMCC 1 7659, a genome-scale metabolic model of Dokdonella immobilis CGMCC 1 7659. It holds 15 reactions and 5 genes.
The model file names no subsystems; reactions are grouped by the subsystem or pathway that their identifiers have in BiGG, VMH, KEGG or MetaCyc, so a group may be only a fragment of its pathway.

1. 3-methylbutanoic acid transport via diffusion (extracellular to periplasm)
   3-Methylbutanoic acid [extracellular space] ⇌ 3-Methylbutanoic acid [periplasm]
   Genes: WP_092406723.1

2. 4-hydroxybenzaldehyde transport via diffusion (extracellular to periplasm)
   4-Hydroxybenzaldehyde [extracellular space] ⇌ 4-Hydroxybenzaldehyde [periplasm]
   Genes: WP_092406723.1

3. 4-Hydroxybenzoate transport (extracellular)
   4-Hydroxybenzoate [extracellular space] ⇌ 4-Hydroxybenzoate [periplasm]
   Genes: WP_092406723.1

4. Arsenate transporter (extracellular to periplasm)
   Arsenate [extracellular space] ⇌ Arsenate [periplasm]
   Genes: WP_092406723.1

5. Benzoate transport via diffusion (extracellular to periplasm)
   Benzoate [extracellular space] ⇌ Benzoate [periplasm]
   Genes: WP_092406723.1

6. Guanine transport via diffusion (extracellular to periplasm)
   Guanine [extracellular space] ⇌ Guanine [periplasm]
   Genes: WP_092406723.1

7. Isobutyrate transport via diffusion (extracellular to periplasm)
   Isobutyrate [extracellular space] ⇌ Isobutyrate [periplasm]
   Genes: WP_092406723.1

8. KDO(2)-lipid IV A transport via vector (periplasm to extracellular)
   KDO(2)-lipid IV(A) [periplasm] → KDO(2)-lipid IV(A) [extracellular space]

9. Salmochelin S4 Fe III transport via ton system extracellular
   H+ [periplasm] + Salmochelin-S4-Fe-III [extracellular space] → H+ [cytosol] + Salmochelin-S4-Fe-III [periplasm]

10. Toluene  outer membrane porin transport
   Toluene [extracellular space] ⇌ Toluene [periplasm]
   Genes: WP_092406723.1 or WP_092408899.1

11. Uridine transport via diffusion (extracellular to periplasm)
   Uridine [extracellular space] ⇌ Uridine [periplasm]

12. Novobiocin transport via diffusion (extracellular to periplasm)
   Novobiocin [extracellular space] ⇌ Novobiocin [periplasm]
   Genes: none (spontaneous)

13. Novobiocin transport via TolC system
   H+ [periplasm] + Novobiocin [periplasm] → H+ [cytosol] + Novobiocin [extracellular space]
   Genes: WP_092407338.1 and WP_092407340.1 and WP_092407955.1

14. Rifampin transport via diffusion (extracellular to periplasm)
   Rifampin [extracellular space] ⇌ Rifampin [periplasm]
   Genes: none (spontaneous)

15. Rifampin transport via TolC system
   H+ [periplasm] + Rifampin [periplasm] → H+ [cytosol] + Rifampin [extracellular space]
   Genes: WP_092407338.1 and WP_092407340.1 and WP_092407955.1

Genes: WP_092406723.1, WP_092407338.1, WP_092407340.1, WP_092407955.1, WP_092408899.1